Pathway: Styrene degradation - Janthinobacterium tructae
KEGG pathway jas00643
Organism: Janthinobacterium tructae (Prokaryotes > Bacteria > Betaproteobacteria > Janthinobacterium)
The steps and any description are KEGG's general ones. This genome's genes are matched to them by orthology.
Class: Metabolism > Xenobiotics biodegradation and metabolism

[Reactions]
Homogentisate => 4-Maleylacetoacetate. Homogentisate + Oxygen <=> 4-Maleylacetoacetate (R02519, EC 1.13.11.5). Catalysed by homogentisate 1,2-dioxygenase: FJQ89_05975.
4-Maleylacetoacetate <=> 4-Fumarylacetoacetate (R03181, EC 5.2.1.2). Catalysed by maleylacetoacetate isomerase: maiA (FJQ89_06265), maiA (FJQ89_10740).
4-Fumarylacetoacetate => Fumarate + Acetoacetate. Acetoacetate + Fumarate <=> 4-Fumarylacetoacetate + H2O (R01364, EC 3.7.1.2). Catalysed by fumarylacetoacetate (FAA) hydrolase: FJQ89_10745, FJQ89_12730.
Acrylamide => Acrylic acid. Acrylic acid + Ammonia <=> Acrylamide + H2O (R05551, EC 3.5.1.4). Catalysed by amidase: FJQ89_04540, FJQ89_27675.
2-Phenylacetamide => Phenylacetic acid. 2-Phenylacetamide + H2O <=> Phenylacetic acid + Ammonia (R02540, EC 3.5.1.4). Catalysed by amidase: FJQ89_04540, FJQ89_27675.
